Clusters of the STRING functional association network
Organism: Macaca mulatta

Mixed, incl. MET Receptor Activation, and Signaling by MST1: HABP2, MST1R, MET, HGFAC, HGF, F7E3L2_MACMU, PTPRH, HPN, PTK7, GAB1, ST14, ENSMMUP00000061140, LOC722420, LOC722432, PRSS51, MST1, CELA2B, TMPRSS11F, ENSMMUP00000076454, SPINT1
Mixed, incl. MET Receptor Activation, and Signaling by MST1: HABP2, MST1R, MET, HGFAC, HGF, PTPRH, HPN, PTK7, GAB1, ST14, LOC722432, MST1, CELA2B, TMPRSS11F, SPINT1
MET Receptor Activation, and Signaling by MST1: HABP2, MST1R, MET, HGFAC, HGF, PTPRH, HPN, PTK7, GAB1, MST1
MET activates PTPN11, and Tyrosine-protein kinase, HGF/MSP receptor: MST1R, MET, HGFAC, HGF, GAB1
Trypsin-like serine protease: F7E3L2_MACMU, ENSMMUP00000061140, LOC722420, PRSS51, ENSMMUP00000076454
Epidermal lamellar body, and Serine proteases, trypsin family, histidine active site: SERPINB12, KLK13, SPINK9, SPINK5, F6W9V1_MACMU, KLK11, KLK7, KLK6, LOC722413, KLK10, KLK5
Epidermal lamellar body, and Cornified envelope: SERPINB12, SPINK9, SPINK5, KLK7, KLK6, KLK5
Mixed, incl. Carboxypeptidase, activation peptide, and Pepsin catalytic domain: F7H7A1_MACMU, TPSD1, CELA3B, CPA3, PRSS58, CPA1, LOC694646, PGA4, LOC699599, SPINK1, MGAM, LOC694706, PRSS1, CMA1, CPB1, LOC722431, ENSMMUP00000068041, CPA2, CTRC
Mixed, incl. Pepsin catalytic domain, and Carboxypeptidase, activation peptide: F7H7A1_MACMU, CELA3B, PRSS58, CPA1, LOC694646, PGA4, SPINK1, MGAM, LOC694706, PRSS1, CPB1, CTRC
Pepsin catalytic domain, and Carboxypeptidase, activation peptide: F7H7A1_MACMU, CELA3B, CPA1, LOC694646, PGA4, LOC694706, CPB1
Carboxypeptidase, activation peptide, and Activation of Matrix Metalloproteinases: TPSD1, CPA3, LOC699599, CMA1, LOC722431, CPA2
Mixed, incl. Nck-associated protein 5-like, and Intrinsic component of dense core granule membrane: KBTBD8, NCKAP5L, HSD17B11, SYT5, ZNF426
Mixed, incl. FAM92 protein, and Negative regulation of serine-type peptidase activity: SPINK14, FAM92B, CTRB2, DSTYK, SPINK6
Mixed, incl. Androgen binding, and PEA3-type ETS-domain transcription factor, N-terminal: KLK1, AR, LOC719436, KLK3, ETV1, SERPINA4, SLC45A3
Mixed, incl. WAP-type four-disulfide core domain, and Semenogelin: HHIPL1, SPINLW1, WFDC6, OVCH1, SEMG2, SPINT4, WFDC8, PRSS38, WFDC13, ENSMMUP00000074851, WFDC10B
Negative regulation of cilium movement, and Elafin-like superfamily: SPINLW1, WFDC6, SEMG2, SPINT4, WFDC8
Mixed, incl. Peptidase C1A, and Interferon-induced transmembrane protein: LOC114677048, TMPRSS11A, LAMP2, LOC713135, FURIN, CD163, LAMP1, CTSS, F6ZD94_MACMU, F6ZD87_MACMU, CD68, TYRO3, CTSZ, GP2, LOC703055, LOC719235, CTSC, CD209, CTSV, CTSL, AXL, LGMN, SERPINB13, TMPRSS4, LOC106994543, LOC715159, ENSMMUP00000059753, LOC703291, LOC697687, EEA1, CTSF, LOC720763, CTSD, CTSB, TMPRSS2, NAPSA, LOC712306, CST6, GAS6
Mixed, incl. Peptidase C1A, and Interferon-induced transmembrane protein: LAMP2, LOC713135, LAMP1, CTSS, F6ZD94_MACMU, F6ZD87_MACMU, CD68, CTSZ, LOC703055, LOC719235, CTSC, CTSV, LGMN, SERPINB13, LOC106994543, LOC715159, ENSMMUP00000059753, LOC703291, LOC697687, EEA1, CTSF, LOC720763, CTSD, NAPSA, LOC712306, CST6
Mixed, incl. Peptidase C1A, and Lysosome-associated membrane glycoprotein, conserved site: LAMP2, LAMP1, CTSS, CD68, CTSZ, LOC719235, CTSC, CTSV, LGMN, SERPINB13, LOC106994543, LOC715159, ENSMMUP00000059753, EEA1, CTSF, LOC720763, CTSD, NAPSA, CST6
Peptidase C1A, and Peptidase C13, legumain: CTSS, CTSZ, CTSC, CTSV, LGMN, SERPINB13, LOC106994543, LOC715159, CTSF, CTSD, CST6
Peptidase C1A: CTSS, CTSZ, CTSC, CTSF, CTSD
Lysosome-associated membrane glycoprotein, conserved site, and Interferon-induced transmembrane protein: LAMP2, LAMP1, CD68, EEA1, LOC720763
Cystatin-like domain, and Interferon-induced transmembrane protein: LOC713135, F6ZD94_MACMU, LOC703055, LOC703291, LOC697687
Mixed, incl. Positive regulation of viral life cycle, and Fusion of virus membrane with host plasma membrane: LOC114677048, TMPRSS11A, FURIN, CD163, TYRO3, GP2, CD209, CTSL, AXL, TMPRSS4, CTSB, TMPRSS2, GAS6
Cysteine peptidase, asparagine active site, and Neurotrophin production: FURIN, CTSL, TMPRSS4, CTSB, TMPRSS2
Mixed, incl. Negative regulation of dendritic cell apoptotic process, and B cell adhesion: CD163, TYRO3, GP2, CD209, AXL, GAS6
Mixed, incl. Antimicrobial peptides, and Animal haem peroxidase: MPO, OLFM4, CTSG, SERPINB6, PGLYRP1, ELANE, CAMP, EPX, LOC697943, SPINK7, LOC100425237, BPI, AZU1, RNASE3, KCNG2, LOC698176, LYZ, ENSMMUP00000050435, VGLL3, LOC701920, PRTN3, ZBED2, LOC701315, DEF4_MACMU, SLPI, MMP8, CSTA, PI3, LOC574310
Mixed, incl. Defensin propeptide, and Neutrophil mediated cytotoxicity: MPO, OLFM4, CTSG, PGLYRP1, ELANE, CAMP, EPX, LOC697943, LOC100425237, BPI, AZU1, RNASE3, KCNG2, ENSMMUP00000050435, VGLL3, PRTN3, ZBED2, DEF4_MACMU, MMP8, LOC574310
Mixed, incl. Defensin propeptide, and Neutrophil mediated cytotoxicity: MPO, CTSG, PGLYRP1, ELANE, CAMP, EPX, LOC697943, LOC100425237, BPI, AZU1, RNASE3, ENSMMUP00000050435, PRTN3, DEF4_MACMU, LOC574310
Mixed, incl. Neutrophil mediated cytotoxicity, and Phagocytic vesicle lumen: MPO, CTSG, PGLYRP1, ELANE, CAMP, LOC697943, BPI, AZU1, ENSMMUP00000050435, PRTN3
Neutrophil mediated cytotoxicity, and Mature conventional dendritic cell differentiation: MPO, CTSG, ELANE, AZU1, PRTN3
Mixed, incl. SOCS box domain, and CCDC144C protein coiled-coil region: ASB13, LOC719477, ANKRD52, PPP6R2, ANKRD28, PPP1R27, CRISPLD2, ASB5, PAWR, PPP6R3, ASB7, ASB16, ANKRD10, PPP6R1, SOCS7, PPP6C, ANKRD44, ANKDD1A, MTPN, LOC114670311, LOC723080, F6RVH3_MACMU, F6RVG4_MACMU, LRRC41, LOC114670418, ETV4, ANKRD30BL, CCDC88B, GABPB2, SPSB2, ANKRD66, ANKRD61, ANKRD63, ENSMMUP00000054772, ASB14, ANKRD39, ANKRD50, ASB6, SPSB1, SPSB4, LOC106992403, C11H12orf57, LOC713341, ASB9, ANKRD7, LOC114675532, ANKRD53, ANKRD49, TMSB10, LOC706905, SLA2, SPSB3, NEURL2, ASB2, LOC704272, LOC114675655, SOCS6, ENSMMUP00000078548, ENSMMUP00000080620, SOCS5
Mixed, incl. Zinc finger BED domain-containing protein 2/3, and TDU repeat: OLFM4, KCNG2, VGLL3, ZBED2, MMP8
Mixed, incl. CCDC144C protein coiled-coil region, and Telomere Extension By Telomerase: LOC719477, ANKRD52, PPP6R2, ANKRD28, PPP1R27, PPP6R3, ASB16, ANKRD10, PPP6R1, PPP6C, ANKRD44, ANKDD1A, MTPN, LOC114670311, LOC723080, F6RVH3_MACMU, F6RVG4_MACMU, LOC114670418, ETV4, ANKRD30BL, GABPB2, ANKRD66, ANKRD61, ANKRD63, ENSMMUP00000054772, ASB14, ANKRD39, ANKRD50, LOC106992403, C11H12orf57, LOC713341, ANKRD7, LOC114675532, ANKRD53, ANKRD49, TMSB10, LOC704272, LOC114675655, ENSMMUP00000078548, ENSMMUP00000080620
Glycoside hydrolase family 22 domain, and Four-disulfide core domains: SPINK7, LOC698176, LYZ, LOC701315, SLPI, PI3
Mixed, incl. CCDC144C protein coiled-coil region, and Negative regulation of multicellular organism growth: LOC719477, PPP1R27, ASB16, ANKRD10, ANKDD1A, MTPN, LOC114670311, LOC723080, F6RVH3_MACMU, F6RVG4_MACMU, LOC114670418, ETV4, ANKRD30BL, GABPB2, ANKRD61, ENSMMUP00000054772, ASB14, ANKRD39, LOC106992403, LOC713341, ANKRD7, ANKRD53, ANKRD49, LOC704272, LOC114675655, ENSMMUP00000078548, ENSMMUP00000080620
Mixed, incl. Hemoglobin complex, and Carbonic anhydrase, alpha-class, conserved site: HBQ1, AHSP, PHF24, ALAS2, CA3, CA2, HBA1, HBA, CA13, LOC709274, APOL1, SSC5D, ENSMMUP00000062812, HBB, STK40, CA1, HBM
Hemoglobin complex, and N-succinyltransferase activity: HBQ1, AHSP, ALAS2, HBA1, HBA, LOC709274, APOL1, SSC5D, ENSMMUP00000062812, HBB, HBM
Hemoglobin complex: HBQ1, AHSP, ALAS2, HBA1, HBB, HBM
Mixed, incl. CCDC144C protein coiled-coil region, and Negative regulation of multicellular organism growth: PPP1R27, ASB16, ANKRD10, MTPN, LOC114670311, F6RVG4_MACMU, LOC114670418, ANKRD30BL, ANKRD61, ENSMMUP00000054772, ASB14, ANKRD39, LOC106992403, LOC713341, ANKRD53, ANKRD49, LOC704272, LOC114675655, ENSMMUP00000078548
